Carbohydrate-active enzymes of one genome, by CAZy family (locus or protein name [GenBank protein]).
Glycoside Hydrolases (GH) in 20 proteins; GlycosylTransferases (GT) in 35 proteins; Carbohydrate Esterases (CE) in 10 proteins; Auxiliary Activitys (AA) in 2 proteins; Carbohydrate-Binding Modules (CBM) in 11 proteins

GH1
  CG480_008280 [AWC40483.1]
  CG480_010345 [AWC40847.1]
GH4
  CG480_020765 [AWC42652.1]
GH13
  CG480_015535 [AWC41738.1]
  CG480_009865 [AWC40764.1]
  CG480_012985 [AWC41280.1]
GH18+CBM2
  CG480_012895 [AWC41263.1]
GH23
  CG480_022245 [AWC43067.1]
  CG480_007290 [AWC40302.1]
GH25
  CG480_002760 [AWC39548.1]
  CG480_005500 [AWC39991.1]
GH73
  CG480_019120 [AWC43029.1]
  CG480_007000 [AWC40251.1]
GH126
  CG480_020795 [AWC42658.1]
GH170
  CG480_010995 [AWC40954.1]
  CG480_011130 [AWC40978.1]
GT1
  CG480_006310 [AWC40127.1]
  CG480_006315 [AWC40128.1]
GT2
  CG480_020860 [AWC42671.1]
  CG480_021750 [AWC42840.1]
  CG480_009575 [AWC42965.1]
  CG480_005780 [AWC42936.1]
  CG480_009555 [AWC42964.1]
  CG480_021735 [AWC42837.1]
  CG480_021020 [AWC42701.1]
  CG480_008650 [AWC42957.1]
  CG480_021720 [AWC42834.1]
GT2+GT2
  CG480_004645 [AWC39849.1]
  CG480_004640 [AWC39848.1]
  CG480_004970 [AWC39902.1]
GT4
  CG480_007815 (BshA) [AWC40397.1]
  CG480_021685 [AWC42828.1]
  CG480_003495 [AWC39662.1]
  CG480_003475 [AWC39660.1]
GT5
  CG480_019390 [AWC42434.1]
GT26
  CG480_021680 [AWC42827.1]
GT28
  CG480_014705 (MurG) [AWC41587.1]
  CG480_005545 [AWC40000.1]
  CG480_012545 [AWC41199.1]
GT35
  CG480_019385 [AWC42433.1]
GT51
  CG480_008210 [AWC40471.1]
  CG480_010140 [AWC40811.1]
  CG480_007745 [AWC40384.1]
  CG480_021495 [AWC42790.1]
  CG480_012290 [AWC41168.1]
  CG480_005490 [AWC39990.1]
GT119
  CG480_014710 [AWC42996.1]
  CG480_015180 [AWC41670.1]
  CG480_010710 [AWC40899.1]
  CG480_016245 [AWC41868.1]
  CG480_009620 [AWC40719.1]
CE4
  CG480_012665 (PdaA) [AWC41222.1]
  CG480_020745 [AWC42649.1]
  CG480_006660 [AWC40191.1]
  CG480_003840 [AWC39723.1]
  CG480_013095 [AWC41299.1]
  CG480_000870 (PdaB) [AWC39244.1]
  CG480_015445 [AWC41720.1]
  CG480_014190 [AWC41488.1]
CE9
  CG480_015730 (NagA) [AWC43009.1]
CE14
  CG480_007820 (Bshb1) [AWC40398.1]
AA10
  CG480_004290 [AWC39787.1]
AA10+CBM5
  CG480_002815 [AWC39559.1]
CBM34+GH13
  CG480_015530 [AWC41737.1]
CBM50
  CG480_008060 [AWC40442.1]
  CG480_017685 (SpoviD) [AWC42135.1]
  CG480_008095 [AWC40448.1]
CBM50+CBM50
  CG480_004825 [AWC39880.1]
CBM50+CBM50+GH18
  CG480_013035 [AWC41289.1]
CBM68+CBM48+GH13
  CG480_018705 (PulA) [AWC42313.1]
CBMnc+GH13
  CG480_019405 [AWC42437.1]

This is Bacillus cytotoxicus CH_15.